Organism: Capsicum annuum
Source: MapMan bin assignment (PLAZA 5.0)

Genes assigned to this bin (1):
- CAN.G1330.24

MapMan bin: Multi-process regulation > UPR (Unfolded Protein Response) signalling > IRE1-bZIP60 pathway > transcription factor (bZIP60)
Identifier: 27.11.1.2
Parent bin: Multi-process regulation > UPR (Unfolded Protein Response) signalling > IRE1-bZIP60 pathway
